Pathway: Ubiquinone and other terpenoid-quinone biosynthesis - Sphingorhabdus lutea
KEGG pathway sphl00130
Organism: Sphingorhabdus lutea (Prokaryotes > Bacteria > Alphaproteobacteria > Sphingorhabdus)
Genes are placed on KEGG's reference pathway by orthology. The organism may not use every step.
Class: Metabolism > Metabolism of cofactors and vitamins

Ubiquinone (UQ), also called coenzyme Q, and plastoquinone (PQ) are electron carriers in oxidative phosphorylation and photosynthesis, respectively. The quinoid nucleus of ubiquinone is derived from the shikimate pathway; 4-hydroxybenzoate is directly formed from chorismate in bacteria, while it can be formed from either chorismate or tyrosine in yeast. The following biosynthesis of terpenoid moiety involves reactions of prenylation, decarboxylation, and three hydroxylations alternating with three methylations. The order of these reactions are somewhat different between bacteria and yeast. Phylloquinone (vitamin K1), menaquinone (vitamin K2), and tocopherol (vitamin E) are fat-soluble vitamins. Phylloquinone is a compound present in all photosynthetic plants serving as a cofactor for photosystem I-mediated electron transport. Menaquinone is an obligatory component of the electron-transfer pathway in bacteria.

Ubiquinone biosynthesis, prokaryotes, chorismate (+ polyprenyl-PP) => ubiquinol (module M00117, partly present):
Step 1: Chorismate <=> 4-Hydroxybenzoate. Reaction R01302. No gene is listed for this step.
Step 2: 4-Hydroxybenzoate + all-trans-Polyprenyl diphosphate => 4-Hydroxy-3-polyprenylbenzoate. all-trans-Polyprenyl diphosphate + 4-Hydroxybenzoate <=> 4-Hydroxy-3-polyprenylbenzoate + Diphosphate (R05000, EC 2.5.1.39). Catalysed by 4-hydroxybenzoate polyprenyltransferase: LPB140_05045.
Step 3: 4-Hydroxy-3-polyprenylbenzoate => 2-Polyprenylphenol. Reaction R04985. No gene is listed for this step.
Step 4: 2-Polyprenylphenol => 2-Polyprenyl-6-hydroxyphenol. Reaction R08768. No gene is listed for this step.
Step 5: 2-Polyprenyl-6-hydroxyphenol => 2-Polyprenyl-6-methoxyphenol. 2-Polyprenyl-6-hydroxyphenol + S-Adenosyl-L-methionine <=> 2-Polyprenyl-6-methoxyphenol + S-Adenosyl-L-homocysteine (R08769, EC 2.1.1.222). Catalysed by 2-polyprenyl-6-hydroxyphenyl methylase / 3-demethylubiquinone-9 3-methyltransferase: LPB140_09995.
Step 6: 2-Polyprenyl-6-methoxyphenol => 2-Methoxy-6-all-trans-polyprenyl-1,4-benzoquinol. 2-Polyprenyl-6-methoxyphenol + Oxygen <=> 2-Methoxy-6-all-trans-polyprenyl-1,4-benzoquinol + H2O (R12658, EC 1.14.13.-). Catalysed by 2-octaprenyl-6-methoxyphenol hydroxylase: LPB140_11225.
Step 7: 2-Methoxy-6-all-trans-polyprenyl-1,4-benzoquinol => 5-Methoxy-2-methyl-3-(all-trans-polyprenyl)benzene-1,4-diol. S-Adenosyl-L-methionine + 2-Methoxy-6-all-trans-polyprenyl-1,4-benzoquinol <=> S-Adenosyl-L-homocysteine + 5-Methoxy-2-methyl-3-(all-trans-polyprenyl)benzene-1,4-diol (R09737, EC 2.1.1.201). Catalysed by demethylmenaquinone methyltransferase / 2-methoxy-6-polyprenyl-1,4-benzoquinol methylase: ubiE (LPB140_05745).
Step 8: 5-Methoxy-2-methyl-3-(all-trans-polyprenyl)benzene-1,4-diol => 3-Demethylubiquinol. 5-Methoxy-2-methyl-3-(all-trans-polyprenyl)benzene-1,4-diol + Reduced acceptor + Oxygen <=> 3-Demethylubiquinol + Acceptor + H2O (R12067, EC 1.14.99.60). Catalysed by 3-demethoxyubiquinol 3-hydroxylase: LPB140_06360.
Step 9: 3-Demethylubiquinol => Ubiquinol. S-Adenosyl-L-methionine + 3-Demethylubiquinol <=> S-Adenosyl-L-homocysteine + Ubiquinol (R12657, EC 2.1.1.64). Catalysed by 2-polyprenyl-6-hydroxyphenyl methylase / 3-demethylubiquinone-9 3-methyltransferase: LPB140_09995.

Further reactions:
* Demethylmenaquinol => Menaquinol. Demethylmenaquinol + S-Adenosyl-L-methionine <=> Menaquinol + S-Adenosyl-L-homocysteine (R09736, EC 2.1.1.163). Catalysed by demethylmenaquinone methyltransferase / 2-methoxy-6-polyprenyl-1,4-benzoquinol methylase: ubiE.
* Links 2-Polyprenyl-3-methyl-6-methoxy-1,4-benzoquinone and 2-Polyprenyl-3-methyl-5-hydroxy-6-methoxy-1,4-benzoquinone. 2-Polyprenyl-3-methyl-6-methoxy-1,4-benzoquinone + Reduced acceptor + Oxygen <=> 2-Polyprenyl-3-methyl-5-hydroxy-6-methoxy-1,4-benzoquinone + Acceptor + H2O (R08775, EC 1.14.13.-). Catalysed by 3-demethoxyubiquinol 3-hydroxylase: LPB140_06360.
* 3-(4-Hydroxyphenyl)pyruvate => Homogentisate. 3-(4-Hydroxyphenyl)pyruvate + Oxygen <=> Homogentisate + CO2 (R02521, EC 1.13.11.27). Catalysed by 4-hydroxyphenylpyruvate dioxygenase: LPB140_09615.
* 2-Polyprenyl-6-methoxyphenol + Oxygen <=> 2-Polyprenyl-6-methoxy-1,4-benzoquinone + H2O (R08773, EC 1.14.13.-). Catalysed by 2-octaprenyl-6-methoxyphenol hydroxylase: LPB140_11225.
* 2-Polyprenyl-6-methoxy-1,4-benzoquinone + S-Adenosyl-L-methionine <=> 2-Polyprenyl-3-methyl-6-methoxy-1,4-benzoquinone + S-Adenosyl-L-homocysteine (R08774). Catalysed by demethylmenaquinone methyltransferase / 2-methoxy-6-polyprenyl-1,4-benzoquinol methylase: ubiE.
